A KEGG organism pathway
Organism: Candidatus Methylopumilus turicensis (Prokaryotes > Bacteria > Betaproteobacteria > Methylopumilus)
Projected from a reference pathway through KEGG orthologs, so not all of it need apply to this organism.

[Reaction sequence 1]
(1) Oxaloacetate + Acetyl-CoA <=> Citrate. Citrate + CoA <=> Acetyl-CoA + H2O + Oxaloacetate (R00351, EC 2.3.3.1). Catalysed by citrate synthase: gltA (BN1209_0041).
(2) Citrate <=> Isocitrate. Citrate <=> cis-Aconitate + H2O (R01325, EC 4.2.1.3). Catalysed by aconitate hydratase 2 / 2-methylisocitrate dehydratase: acnB (BN1209_1048), BN1209_1049, BN1209_0530. Then: Isocitrate <=> cis-Aconitate + H2O (R01900, EC 4.2.1.3). Catalysed by aconitate hydratase 2 / 2-methylisocitrate dehydratase: acnB, BN1209_1049, BN1209_0530. Alternatively: Citrate <=> Isocitrate (R01324, EC 4.2.1.3). Catalysed by aconitate hydratase 2 / 2-methylisocitrate dehydratase: acnB, BN1209_1049, BN1209_0530.
(3) Isocitrate => 2-Oxoglutarate. Isocitrate + NADP+ <=> Oxalosuccinate + NADPH + H+ (R01899, EC 1.1.1.42). Catalysed by isocitrate dehydrogenase: icd (BN1209_0442). Then: Oxalosuccinate <=> 2-Oxoglutarate + CO2 (R00268, EC 1.1.1.42). Catalysed by isocitrate dehydrogenase: icd. Alternatively: Isocitrate + NADP+ <=> 2-Oxoglutarate + CO2 + NADPH + H+ (R00267, EC 1.1.1.42). Catalysed by isocitrate dehydrogenase: icd.

[Reaction sequence 2]
(1) Pyruvate + Thiamin diphosphate => 2-(alpha-Hydroxyethyl)thiamine diphosphate. Pyruvate + Thiamin diphosphate <=> 2-(alpha-Hydroxyethyl)thiamine diphosphate + CO2 (R00014, EC 1.2.4.1). Catalysed by pyruvate dehydrogenase E1 component: aceE (BN1209_1269).
(2) 2-(alpha-Hydroxyethyl)thiamine diphosphate + Enzyme N6-(lipoyl)lysine <=> [Dihydrolipoyllysine-residue acetyltransferase] S-acetyldihydrolipoyllysine + Thiamin diphosphate (R03270, EC 1.2.4.1). Catalysed by pyruvate dehydrogenase E1 component: aceE.
(3) [Dihydrolipoyllysine-residue acetyltransferase] S-acetyldihydrolipoyllysine <=> Acetyl-CoA + Enzyme N6-(dihydrolipoyl)lysine. Acetyl-CoA + Enzyme N6-(dihydrolipoyl)lysine <=> CoA + [Dihydrolipoyllysine-residue acetyltransferase] S-acetyldihydrolipoyllysine (R02569, EC 2.3.1.12). Catalysed by pyruvate dehydrogenase E2 component (dihydrolipoyllysine-residue acetyltransferase): pdhB (BN1209_1270).
- Alternative to steps 1-3: Pyruvate => Acetyl-CoA. Pyruvate + CoA + NAD+ <=> Acetyl-CoA + CO2 + NADH + H+ (R00209, EC 1.2.1.104). Catalysed by pyruvate dehydrogenase E1 component: aceE; dihydrolipoyl dehydrogenase: BN1209_1271; pyruvate dehydrogenase E2 component (dihydrolipoyllysine-residue acetyltransferase): pdhB.
(4) Enzyme N6-(dihydrolipoyl)lysine <=> Enzyme N6-(lipoyl)lysine. Enzyme N6-(dihydrolipoyl)lysine + NAD+ <=> Enzyme N6-(lipoyl)lysine + NADH + H+ (R07618, EC 1.8.1.4). Catalysed by dihydrolipoyl dehydrogenase: BN1209_1271.

[Reaction sequence 3 (genes listed for only part of it)]
(1) Acetyl-CoA + Oxaloacetate <=> Citrate. Reaction R00351 (gltA), as in step 1 of reaction sequence 1.
(2) Citrate <=> Isocitrate. Reaction R01325 (acnB, BN1209_1049, BN1209_0530), as in step 2 of reaction sequence 1. Then: Reaction R01900 (acnB, BN1209_1049, BN1209_0530), as in step 2 of reaction sequence 1. Alternatively: Reaction R01324 (acnB, BN1209_1049, BN1209_0530), as in step 2 of reaction sequence 1.
(3) Isocitrate => 2-Oxoglutarate. Reaction R01899 (icd), as in step 3 of reaction sequence 1. Then: Reaction R00268 (icd), as in step 3 of reaction sequence 1. Alternatively: Reaction R00267 (icd), as in step 3 of reaction sequence 1.
(4) 2-Oxoglutarate + Enzyme N6-(lipoyl)lysine => [Dihydrolipoyllysine-residue succinyltransferase] S-succinyldihydrolipoyllysine. Reaction R00621 then R03316 or R01700. No gene is listed for this step.
(5) [Dihydrolipoyllysine-residue succinyltransferase] S-succinyldihydrolipoyllysine <=> Succinyl-CoA + Enzyme N6-(dihydrolipoyl)lysine. Reaction R02570. No gene is listed for this step.
(6) Enzyme N6-(dihydrolipoyl)lysine <=> Enzyme N6-(lipoyl)lysine. Reaction R07618 (BN1209_1271), as in step 4 of reaction sequence 2.
(7) Succinyl-CoA <=> Succinate. ATP + Succinate + CoA <=> ADP + Orthophosphate + Succinyl-CoA (R00405, EC 6.2.1.5). Catalysed by succinyl-CoA synthetase alpha subunit: sucD (BN1209_0610); succinyl-CoA synthetase beta subunit: sucC (BN1209_0609).
(8) Succinate <=> Fumarate. Quinone + Succinate <=> Hydroquinone + Fumarate (R02164, EC 1.3.5.1). Catalysed by succinate dehydrogenase flavoprotein subunit: sdhA (BN1209_0540); succinate dehydrogenase iron-sulfur subunit: sdhB (BN1209_0541); succinate dehydrogenase cytochrome b subunit: BN1209_0538; succinate dehydrogenase membrane anchor subunit: BN1209_0539.
(9) Fumarate <=> (S)-Malate. (S)-Malate <=> Fumarate + H2O (R01082, EC 4.2.1.2). Catalysed by fumarate hydratase, class I: BN1209_0545.
(10) (S)-Malate => Oxaloacetate. (S)-Malate + Quinone <=> Oxaloacetate + Hydroquinone (R00361, EC 1.1.5.4). Catalysed by malate dehydrogenase (quinone): mqo (BN1209_0527).

[Further reactions]
- Pyruvate => Oxaloacetate. ATP + Pyruvate + HCO3- <=> ADP + Orthophosphate + Oxaloacetate (R00344, EC 6.4.1.1). Catalysed by pyruvate carboxylase subunit A: accC (BN1209_0869); pyruvate carboxylase subunit B: pycB (BN1209_0868).

This pathway is Citrate cycle (TCA cycle) - Candidatus Methylopumilus turicensis.
KEGG pathway mbac00020
Class: Metabolism > Carbohydrate metabolism

[Modules complete in this genome]
- Citrate cycle, first carbon oxidation, oxaloacetate => 2-oxoglutarate (M00010)
- Pyruvate oxidation, pyruvate => acetyl-CoA (M00307)
